ROS detoxification in Flavobacterium sp. S1
Subsystem of Flavobacterium_sp_S1_bc01_testmultiplegenomes (TheMEMOLab/SalmonMicrobialGenomeAtlas_SMGA), a genome-scale metabolic model of Flavobacterium sp. S1. It holds 3 reactions and 7 genes.

- 2 proton + 2 superoxide -> Hydrogen peroxide + O2 in the cytosol. Superoxide Dismutase (EC 1.15.1.1), encoded by (Flavobacterium_sp._S1_bc01__testmultiplegenomes.RAST.CDS.1690 or Flavobacterium_sp._S1_bc01__testmultiplegenomes.RAST.CDS.2658) or Flavobacterium_sp._S1_bc01__testmultiplegenomes.RAST.CDS.285.
- Hydrogen peroxide + Reduced thioredoxin -> 2 Water + Oxidized thioredoxin in the cytosol. hydrogen peroxide reductase (thioredoxin) (EC 1.11.1.15, 1.11.1.16), encoded by Flavobacterium_sp._S1_bc01__testmultiplegenomes.RAST.CDS.710 or Flavobacterium_sp._S1_bc01__testmultiplegenomes.RAST.CDS.2542.
- 2 Hydrogen peroxide -> 2 Water + O2 in the cytosol. Hydrogen-Peroxide:Hydrogen-Peroxide Oxidoreductase Ec:1.11.1.6, encoded by Flavobacterium_sp._S1_bc01__testmultiplegenomes.RAST.CDS.328 or Flavobacterium_sp._S1_bc01__testmultiplegenomes.RAST.CDS.2319.

Genes: Flavobacterium_sp._S1_bc01__testmultiplegenomes.RAST.CDS.1690, Flavobacterium_sp._S1_bc01__testmultiplegenomes.RAST.CDS.2658, Flavobacterium_sp._S1_bc01__testmultiplegenomes.RAST.CDS.285, Flavobacterium_sp._S1_bc01__testmultiplegenomes.RAST.CDS.710, Flavobacterium_sp._S1_bc01__testmultiplegenomes.RAST.CDS.2542, Flavobacterium_sp._S1_bc01__testmultiplegenomes.RAST.CDS.328, Flavobacterium_sp._S1_bc01__testmultiplegenomes.RAST.CDS.2319